Lacto-N-neotetraose biosynthesis in Burkholderia territorii

Class: Glycan metabolism. Proteins placed by automatic annotation (unreviewed entries).

Other members. Genes: WT27_04195 (A0A105VIF6)
